Organism: Chlamydomonas reinhardtii
Source: MapMan bin assignment (MapMan 3, JGI v5.5)

Genes assigned to this bin (1):
- CHLRE_03g146507v5 (uncharacterized protein)

MapMan bin: "lipid metabolism > exotics (steroids, squalene etc) > sphingolipids > serine C-palmitoyltransferase;lipid metabolism > exotics (steroids, squalene etc) > sphingolipids"
Parent bin: "lipid metabolism > exotics (steroids, squalene etc) > sphingolipids > serine C-palmitoyltransferase;lipid metabolism > exotics (steroids, squalene etc)
